Pathway: Teichoic acid biosynthesis - Corynebacterium singulare
KEGG pathway csx00552
Organism: Corynebacterium singulare (Prokaryotes > Bacteria > Actinomycetota > Corynebacterium)
Derived from the reference map by orthology, which does not show that the pathway is active here.
Class: Metabolism > Glycan biosynthesis and metabolism

Teichoic acids (TAs) are a class of cell surface glycopolymers found in the cell wall of Gram-positive bacteria. They are anionic polymers consisting of glycerol phosphate (GroP) or ribitol phosphate (RboP) repeat units linked by phosphodiester bonds. There are two types of teichoic acids: wall teichoic acid (WTA), which is attached to peptidoglycan by a disaccharide linkage unit, and lipoteichoic acid (LTA), which is attached to the plasma membrane by the Glc-DAG anchor. The repat units of both WTA and LTA may further be modified by glycosyl residues and/or D-alanine esters, generating structural variations.

## Reactions
- di-trans,poly-cis-Undecaprenyl diphosphate => di-trans,poly-cis-Undecaprenyl phosphate. di-trans,poly-cis-Undecaprenyl diphosphate + H2O <=> di-trans,poly-cis-Undecaprenyl phosphate + Orthophosphate (R05627, EC 3.6.1.27). Catalysed by undecaprenyl-diphosphatase: uppP2 (CSING_06885), uppP1 (CSING_06310).
- UDP-N-acetyl-D-glucosamine + di-trans,poly-cis-Undecaprenyl phosphate => N-Acetyl-alpha-D-glucosaminyl-diphospho-ditrans,octacis-undecaprenol. UDP-N-acetyl-D-glucosamine + di-trans,poly-cis-Undecaprenyl phosphate <=> N-Acetyl-alpha-D-glucosaminyl-diphospho-ditrans,octacis-undecaprenol + UMP (R12859, EC 2.7.8.33). Catalysed by UDP-GlcNAc:undecaprenyl-phosphate/decaprenyl-phosphate GlcNAc-1-phosphate transferase: wecA (CSING_05820).
